MapMan bin: Amino acid metabolism > biosynthesis > glutamate family > glutamate-derived amino acids > arginine > ornithine carbamoyltransferase
Species: Malus domestica
Database: MapMan bin assignment (PLAZA 5.0)
Identifier: 4.1.1.1.2.2
Parent bin: Amino acid metabolism > biosynthesis > glutamate family > glutamate-derived amino acids > arginine

Genes assigned to this bin (2):
- MD08G1028500
- MD15G1024200
